β-alanine biosynthesis II

Organism: Zea mays Oh43
Source: MaizeGDB_E2P2_Oh43 E2P2 pathway table (computationally predicted pathway/genome database)

Reactions in order:
1. coenzyme A + propanoate + ATP => propanoyl-CoA + diphosphate + AMP (EC 6.2.1.17; PROPIONATE--COA-LIGASE-RXN)
   enzyme: propionate--CoA ligase, encoded by Zm00039ab298380, Zm00039ab317960
2. propanoyl-CoA + an oxidized electron-transfer flavoprotein + H+ => acryloyl-CoA + a reduced electron-transfer flavoprotein (EC 1.3.8.1; PROPCOASYN-RXN)
   no enzyme is linked to this step in the database
3. acryloyl-CoA + H2O <=> 3-hydroxypropanoyl-CoA (EC 4.2.1.116; RXN-6383)
   no enzyme is linked to this step in the database
4. 3-hydroxypropanoyl-CoA + H2O => H+ + 3-hydroxypropanoate + coenzyme A (EC 3.1.2.4; RXN-6384)
   enzyme: 3-hydroxyisobutyryl-CoA hydrolase, encoded by Zm00039ab023390, Zm00039ab103630, Zm00039ab116860, Zm00039ab154960, Zm00039ab325100, Zm00039ab393750, Zm00039ab418380
5. 3-hydroxypropanoate + NAD+ => 3-oxopropanoate + NADH + H+ (EC 1.1.1.59; 3-HYDROXYPROPIONATE-DEHYDROGENASE-RXN)
   no enzyme is linked to this step in the database
6. 3-oxopropanoate + L-alanine => β-alanine + pyruvate (EC 2.6.1.18; 2.6.1.18-RXN)
   no enzyme is linked to this step in the database

Genes (9): Zm00039ab298380, Zm00039ab317960, Zm00039ab023390, Zm00039ab103630, Zm00039ab116860, Zm00039ab154960, Zm00039ab325100, Zm00039ab393750, Zm00039ab418380

Identifier: PWY-3941
Synonyms: β-alanine biosynthesis from proprionate
Pathway class: β Alanine Biosynthesis
Evidence in the reference record: curator inference

Summary (from the reference record of this pathway):
General information: The existence of a biosynthetic pathway from propionate leading to the formation of β-alanine has been shown to exist in bacteria and plants [PMID 13905315]. In several plants, the synthesis of β-alanine from propionate has been shown by radiotracer ([14C]-propionate) experiments [PMID 13905315]. The exact intermediate steps of the biosynthesis are uncertain and almost no enzyme information is available for this pathway at the time of this review.
